Organism: Capsicum annuum
Source: MapMan bin assignment (PLAZA 5.0)

Genes assigned to this bin (1):
- CAN.G940.15

MapMan bin: External stimuli response > drought > stomatal closure signalling > histone methylase (CAU1/PRMT5)
Identifier: 26.5.1.1
Parent bin: External stimuli response > drought > stomatal closure signalling
